inositol pyrophosphates biosynthesis

Organism: Oryza sativa japonica
Source: OryzaCyc PMN 17 (computationally predicted pathway/genome database)

Identifier: PWY-6369
Pathway class: Cyclitol Biosynthesis
References: PMID 16429326, 12391334, 12828642, 13678580, 11851397, 19326391, 8343137, 18981179, 11226235

Summary:
Supporting evidence for this pathway in Oryza sativa Japonica Group: Enzyme(s) that catalyzes one or more of the key reactions in this pathway were predicted in Oryza sativa Japonica Group. Summary from MetaCyc: In the early 1990s, two groups working independently discovered a novel subgroup of the inositol phosphate signaling family in which diphosphate groups are added to D-myo-inositol 1,3,4,5,6-pentakisphosphate and phytate [PMID 8440693, 8382679], forming compounds that are now known as inositol pyrophosphates or diphosphoinositol polyphosphates [PMID 16429326]. These molecules have been reported to be involved in the regulation of vesicle trafficking [PMID 12391334], transcription [PMID 12828642], chemotaxis [PMID 13678580], telomere maintenance [PMID 15561716, 15665079], apoptosis [PMID 15533939, 11337497], and DNA repair [PMID 11851397], and to mediate environmental stress responses [PMID 11956213, 15316027, 15342793, 15936174]. The concentration of the molecules appear to be tightly regulated with an extremely rapid turnover [PMID 19326391]. By inhibiting the enzymes that remove the pyrophosphate groups (encoded by HS03602, HS10696, HS04604 and HS05381) it was possible to calculate that their cellular pools were normally turning over at least 10 times every 40 min [PMID 8343137]. The pathway that leads to the biosynthesis of inositol pyrophosphates has been illucidated. Two main classes of enzymes are involved in yeast and mammals: 5-kinases (encoded in mammals by HS10997, HS00942 and HS08619, and in yeast by KcsI) [PMID 10574768, 11502751] and 1/3 kinases (encoded in mammals by HS09822 and HS07278 and in yeast by Vip1) [PMID 17412958, 18981179]. All of these enzymes can phosphorylate phytate, generating either 1D-myoinositol 5-pyrophosphate 1,2,3,4,6-pentakisphosphate (in the case of IP6K) or a mixture of 1D-myo-inositol 1-pyrophosphate 2,3,4,5,6-pentakisphosphate and 1D-myo-inositol 3-diphosphate 1,2,4,5,6-pentakisphosphate (in the case of PPIP5K). These compounds, which contain a single pyrophosphate, are also known simply as InsP7. In addition, each enzyme class can continue to phosphorylate the product of the other enzyme class, resulting in a mixture of 1D-myo-inositol 1,5-bis(pyrophosphate) 2,3,4,6-tetrakisphosphate and 3,5-bisdiphosphoinositol-1D-myo-inositol 2,3,4,6-tetrakisphosphate, also known as InsP8 [PMID 18981179]. Another inositol pyrophosphate that is found in cells is a diphospho-1D-myo-inositol tetrakisphosphate, whose exact stereomeric structure has not been defined yet. This compound is synthesized from D-myo-inositol 1,3,4,5,6-pentakisphosphate by the three IP6K [PMID 10827188], as well as the inositol 1,3,4,6-tetrakisphosphate 5-kinase (HS07712) [PMID 11226235].

Reaction steps:
1. ATP + D-myo-inositol 1,3,4,5,6-pentakisphosphate => ADP + phytate + H+ (EC 2.7.1.158; RXN-7163)
   enzyme: inositol-pentakisphosphate 2-kinase, encoded by Os04g0661200
2. ATP + phytate => ADP + 1D-myo-inositol 1-pyrophosphate 2,3,4,5,6-pentakisphosphate (EC 2.7.4.24; RXN-10972)
   enzyme: diphosphoinositol-pentakisphosphate 1-kinase, encoded by Os01g0777700, Os03g0689100, Os01g0777500
3. 1D-myo-inositol 1-pyrophosphate 2,3,4,5,6-pentakisphosphate + ATP => 1D-myo-inositol 1,5-bis(pyrophosphate) 2,3,4,6-tetrakisphosphate + ADP (EC 2.7.4.21, 2.7.4.24; RXN-10974)
   no enzyme is linked to this step in the database
4. ATP + phytate => ADP + 1D-myoinositol 5-pyrophosphate 1,2,3,4,6-pentakisphosphate (EC 2.7.4.21; 2.7.1.152-RXN)
   no enzyme is linked to this step in the database
   follows step 1
5. 1D-myoinositol 5-pyrophosphate 1,2,3,4,6-pentakisphosphate + ATP => 1D-myo-inositol 1,5-bis(pyrophosphate) 2,3,4,6-tetrakisphosphate + ADP (EC 2.7.4.24; 2.7.4.24-RXN)
   enzyme: diphosphoinositol-pentakisphosphate 1-kinase, encoded by Os01g0777700, Os03g0689100, Os01g0777500
6. ATP + D-myo-inositol 1,3,4,5,6-pentakisphosphate => a diphospho-1D-myo-inositol tetrakisphosphate + ADP (EC 2.7.1; RXN-4941)
   no enzyme is linked to this step in the database

Genes (4): Os04g0661200, Os01g0777700, Os03g0689100, Os01g0777500
